MapMan bin: External stimuli response > symbiont > symbiosis signalling pathway > transcription factor (ERN1)
Species: Eucalyptus grandis
Database: MapMan bin assignment (PLAZA 5.0)
Identifier: 26.10.1.7
Parent bin: External stimuli response > symbiont > symbiosis signalling pathway

Genes assigned to this bin (5):
- LOC104433773 (ethylene-responsive transcription factor ERN1)
- Eucgr.J01042
- LOC104421217 (ethylene-responsive transcription factor CRF4)
- LOC104419410 (ethylene-responsive transcription factor ERN2)
- LOC104442998 (ethylene-responsive transcription factor ERN1)
